UMP biosynthesis via salvage pathway in Pelagivirga sediminicola

Class: Pyrimidine metabolism. Proteins placed by automatic annotation (unreviewed entries).

Sub-pathway: UMP from uracil
Step 1 of 1: uracil phosphoribosyltransferase (EC 2.4.2.9). Genes: upp (DC366_13930, A0A2T7G4Y7)
  UMP + diphosphate = 5-phospho-alpha-D-ribose 1-diphosphate + uracil [RHEA:13017]
